One subsystem of 2763657.3 (emmamglass/ProbioticsAndWomensHealth), a genome-scale metabolic model of Congzhengia minquanensis: 39 reactions and 47 genes.
The model file names no subsystems; reactions are grouped by the subsystem or pathway that their identifiers have in BiGG, VMH, KEGG or MetaCyc, so a group may be only a fragment of its pathway.
The model names genes by KEGG entries, such as coo:CCU_08950. These are probably homologs, not this organism's own genes.

1. Dutp Pyrophosphatase, EC 3.6.1.19, 3.6.1.23
   dUTP + H2O => PPi + dUMP + 2 H+  (cytosol)
   Genes: coo:CCU_08950 or ntr:B0W44_04475 or cthd:CDO33_16550 or mpe:MYPE1000

2. Dcmp Aminohydrolase, EC 3.5.4.12
   dCMP + H2O + H+ <=> NH3 + dUMP  (cytosol)
   Genes: csr:Cspa_c06160

3. 5'-Nucleotidase (Dump), EC 3.1.3.5
   H2O + dUMP => Deoxyuridine + Phosphate  (cytosol)
   Genes: paea:R70723_09510 or tco:Theco_3574 or cex:CSE_02000 or pvo:PVOR_03923 or bih:BIP78_1623 or pste:PSTEL_08495 or bpf:BpOF4_05935 or pgm:PGRAT_09925 or pri:PRIO_2112 or gpa:GPA_27650 or obj:EIO64_03180

4. deoxyuridine:orthophosphate 2-deoxy-D-ribosyltransferase, EC 2.4.2.1, 2.4.2.23, 2.4.2.3
   Phosphate + Deoxyuridine <=> Uracil + deoxyribose-1-phosphate  (cytosol)
   Genes: bhan:CGC63_14000 or ols:Olsu_1422

5. UMP diphosphorylase, EC 2.4.2.9
   Uracil + PRPP => UMP + PPi + H+  (cytosol)
   Genes: cck:Ccar_21700 or cale:FDN13_01930

6. Rxnqt-4150, EC 3.1.3.5
   H2O + UMP => Uridine + Phosphate  (cytosol)
   Genes: paea:R70723_09510 or tco:Theco_3574 or cex:CSE_02000 or pvo:PVOR_03923 or bih:BIP78_1623 or pste:PSTEL_08495 or bpf:BpOF4_05935 or pgm:PGRAT_09925 or pri:PRIO_2112 or gpa:GPA_27650 or obj:EIO64_03180

7. Cytidine Deaminase, EC 3.5.4.5
   H2O + H+ + Cytidine <=> NH3 + Uridine  (cytosol)
   Genes: cdc:CD196_0730

8. Ump Kinase, EC 2.7.4.14, 2.7.4.22, 2.7.4.4
   ATP + H+ + UMP <=> ADP + UDP  (cytosol)
   Genes: cth:Cthe_1004 or esu:EUS_23000 or lua:D4A81_05400

9. Deoxycytidine aminohydrolase, EC 3.5.4.14, 3.5.4.5
   H2O + H+ + Deoxycytidine <=> NH3 + Deoxyuridine  (cytosol)
   Genes: cdc:CD196_0730

10. 5,10-Methylenetetrahydrofolate,Nadph:Dump C-Methyltransferase, EC 2.1.1.148
   FADH2 + 5-10-Methylenetetrahydrofolate + dUMP <=> FAD + Tetrahydrofolate + dTMP  (cytosol)
   Genes: rix:RO1_14650 or slp:Slip_2257

11. 5'-nucleotidase (dTMP), EC 3.1.3.35, 3.1.3.5
   dTMP + H2O => Thymidine + Phosphate  (cytosol)
   Genes: paea:R70723_09510 or tco:Theco_3574 or cex:CSE_02000 or pvo:PVOR_03923 or bih:BIP78_1623 or pste:PSTEL_08495 or bpf:BpOF4_05935 or pgm:PGRAT_09925 or pri:PRIO_2112 or gpa:GPA_27650 or obj:EIO64_03180

12. Thymidylate Kinase, EC 2.7.4.12, 2.7.4.13, 2.7.4.9
   ATP + H+ + dTMP <=> dTDP + ADP  (cytosol)
   Genes: ctc:CTC_00220

13. ATP:dUMP phosphotransferase, EC 2.7.4.4, 2.7.4.9
   ATP + H+ + dUMP <=> dUDP + ADP  (cytosol)
   Genes: ctc:CTC_00220

14. 2'-Deoxyuridine 5'-diphosphate:oxidized-thioredoxin, EC 1.17.4.1
   UDP + trdrd <=> H2O + dUDP + trdox  (cytosol)
   Genes: baz:BAMTA208_06190 or bdo:EL88_08920

15. Thioredoxin Reductase (Nadph), EC 1.6.4.5, 1.8.1.9
   NADPH + H+ + trdox <=> NADP + trdrd  (cytosol)
   Genes: tpr:Tpau_2496 or ehl:EHLA_2756

16. 2'-Deoxycytidine diphosphate:oxidized-thioredoxin 2'-oxidoreductase, EC 1.17.4.1
   CDP + trdrd <=> H2O + dCDP + trdox  (cytosol)
   Genes: baz:BAMTA208_06190 or bdo:EL88_08920

17. Cytidylate Kinase, EC 2.7.4.14, 2.7.4.25
   ATP + H+ + dCMP <=> dCDP + ADP  (cytosol)
   Genes: esu:EUS_23000 or lua:D4A81_05400

18. 2'-Deoxyuridine 5'-Triphosphate:Oxydized-Thioredoxin 2'-Oxidoreductase, EC 1.17.4.2
   CTP + trdrd <=> H2O + dCTP + trdox  (cytosol)

19. 5'-Nucleotidase (Dcmp), EC 3.1.3.-, 3.1.3.5
   H2O + dCMP => Deoxycytidine + Phosphate  (cytosol)
   Genes: paea:R70723_09510 or tco:Theco_3574 or cex:CSE_02000 or pvo:PVOR_03923 or bih:BIP78_1623 or pste:PSTEL_08495 or bpf:BpOF4_05935 or pgm:PGRAT_09925 or pri:PRIO_2112 or gpa:GPA_27650 or obj:EIO64_03180

20. 2',3'-Cyclic UMP 3'-nucleotidohydrolase, EC 3.1.4.16
   2',3'-Cyclic UMP + H2O <=> 3'-UMP + H+  (cytosol)
   Genes: paea:R70723_09510 or pvo:PVOR_03923 or pste:PSTEL_08495 or pgm:PGRAT_09925 or pri:PRIO_2112

21. 3'-nucleotidase (3'-UMP), EC 3.1.3.6
   H2O + 3'-UMP => Phosphate + Uridine  (cytosol)
   Genes: paea:R70723_09510 or pvo:PVOR_03923 or pste:PSTEL_08495 or pgm:PGRAT_09925 or pri:PRIO_2112

22. Cytidine-5'-Monophosphate Phosphohydrolase, EC 3.1.3.5, 3.1.3.91
   CMP + H2O => Cytidine + Phosphate  (cytosol)
   Genes: paea:R70723_09510 or tco:Theco_3574 or cex:CSE_02000 or pvo:PVOR_03923 or bih:BIP78_1623 or pste:PSTEL_08495 or bpf:BpOF4_05935 or pgm:PGRAT_09925 or pri:PRIO_2112 or gpa:GPA_27650 or obj:EIO64_03180

23. 2',3'-Cyclic CMP 3'-nucleotidohydrolase, EC 3.1.4.16
   2',3'-Cyclic CMP + H2O <=> 3'-CMP + H+  (cytosol)
   Genes: paea:R70723_09510 or pvo:PVOR_03923 or pste:PSTEL_08495 or pgm:PGRAT_09925 or pri:PRIO_2112

24. 3'-nucleotidase (3'-cMP), EC 3.1.3.6
   H2O + 3'-CMP => Phosphate + Cytidine  (cytosol)
   Genes: paea:R70723_09510 or pvo:PVOR_03923 or pste:PSTEL_08495 or pgm:PGRAT_09925 or pri:PRIO_2112

25. CARBPSYN-RXN, EC 6.3.5.5
   H2CO3 + H2O + 2 ATP + L-Glutamine => Carbamoylphosphate + 2 ADP + Phosphate + L-Glutamate + 2 H+  (cytosol)
   Genes: blau:DQQ01_08890 or haxi:HAALTHF_04080n or blau:DQQ01_08895

26. ASPCARBTRANS-RXN, EC 2.1.3.2
   L-Aspartate + Carbamoylphosphate => Phosphate + H+ + N-Carbamoyl-L-aspartate  (cytosol)
   Genes: cpro:CPRO_23620 or coo:CCU_17950

27. Dihydroorotase, EC 3.5.2.3
   N-Carbamoyl-L-aspartate + H+ <=> S-Dihydroorotate + H2O  (cytosol)
   Genes: cpro:CPRO_23560

28. (S)-Dihydroorotate:Nad+ Oxidoreductase, EC 1.3.1.14, 1.3.3.2
   NAD + S-Dihydroorotate <=> Orotate + NADH + H+  (cytosol)
   Genes: cia:BEN51_06955 or psyt:DSAG12_00285

29. OPRT, EC 2.4.2.10
   Orotidylic acid + PPi + H+ <=> PRPP + Orotate  (cytosol)
   Genes: cia:BEN51_06945

30. Cytidylate Kinase, EC 2.7.4.14, 2.7.4.25
   ATP + CMP + H+ <=> CDP + ADP  (cytosol)
   Genes: esu:EUS_23000 or lua:D4A81_05400

31. CTP synthase, EC 6.3.4.2
   UTP + H2O + ATP + L-Glutamine => CTP + ADP + Phosphate + L-Glutamate + 2 H+  (cytosol)
   Genes: cthd:CDO33_15765

32. Ctp Diphosphohydrolase (Diphosphate-Forming), EC 3.6.1.-, 3.6.1.65, 3.6.1.8
   CTP + H2O => PPi + CMP + 2 H+  (cytosol)
   Genes: hpr:PARA_03980 or nah:F5544_28270

33. Utp:Ammonia Ligase (Adp-Forming), EC 6.3.4.2
   ATP + NH3 + UTP => ADP + Phosphate + CTP + 2 H+  (cytosol)
   Genes: cthd:CDO33_15765

34. 3-Hydroxypropionate:Nadp+ Oxidoreductase, EC 1.1.1.-, 1.1.1.298
   Hydracrylic acid + NADP <=> 3-Oxopropanoate + NADPH + H+  (cytosol)
   Genes: cpaf:C6V80_06140 or tum:CBW65_02140

35. 5-Methylcytosine aminohydrolase, EC 3.5.4.1
   5-Methylcytosine + H2O + H+ <=> Thymine + NH3  (cytosol)
   Genes: loki:Lokiarch_40350

36. Cytosine aminohydrolase, EC 3.5.4.1
   Cytosine + H2O + H+ => NH3 + Uracil  (cytosol)
   Genes: loki:Lokiarch_40350

37. Uridine triphosphate pyrophosphohydrolase, EC 3.6.1.19, 3.6.1.8
   H2O + UTP => PPi + 2 H+ + UMP  (cytosol)
   Genes: hpr:PARA_03980 or nah:F5544_28270

38. Udpglucose Pyrophosphohydrolase, EC 3.6.1.45, 3.6.1.8, 3.6.1.9
   H2O + UDP-glucose => 2 H+ + Glucose-1-phosphate + UMP  (cytosol)
   Genes: hpr:PARA_03980 or nah:F5544_28270

39. ODCase, EC 4.1.1.23
   H+ + Orotidylic acid => CO2 + UMP  (cytosol)
   Genes: cia:BEN51_06950

Subsystem: Pyrimidine metabolism